A KEGG organism pathway
Organism: Chryseobacterium salivictor (Prokaryotes > Bacteria > Bacteroidota > Chryseobacterium)
Genes are placed on KEGG's reference pathway by orthology. The organism may not use every step.
Only part of this genome's gene assignments is listed here.

[Genes]
- ppiB (NBC122_02466): putative peptidyl-prolyl cis-trans isomerase [K03767; EC 5.2.1.8]

Name of this pathway: Viral life cycle - HIV-1 - Chryseobacterium salivictor
KEGG pathway csal03250
Class: Genetic Information Processing > Information processing in viruses
